Acyl chain remodelling of PC

Organism: Mus musculus
Source: Reactome R-MMU-1482788; GO: phosphatidylcholine acyl-chain remodeling (GO:0036151)

Inferred computationally, by protein orthology, from the curated human pathway; names of forms and residue numbers follow that pathway's proteins.

Part of: Glycerophospholipid biosynthesis

PMID: 18195019, 12359733, 20705608, 18458083

Steps, following the curated links (steps without a link are placed after those that make their inputs), forming a cycle whose starting point here is arbitrary:

Step 1: 1-acyl LPC is acylated to PC by LPCAT
Reaction: acyl-CoA [cytosol] + 1-acyl LPC [endoplasmic reticulum membrane] -> PC [endoplasmic reticulum membrane] + CoA-SH [cytosol]
Enzyme or catalyst: LPCAT [endoplasmic reticulum membrane], 1-acylglycerol-3-phosphate O-acyltransferase activity (EC 2.3.1.51)
Where:
  1-acyl LPC = 1-O-acyl-sn-glycero-3-phosphocholine(1+)
  PC = 1,2-diacyl-sn-glycero-3-phosphocholine
  CoA-SH = coenzyme A(4-)
  LPCAT = any of LPCAT1, LPCAT2, LPCAT3, LPCAT4, MBOAT2
PMID: 16864775, 18195019, 16704971, 18772128, 16243729, 17182612, 18458083
Followed by: step 6, step 4, step 5, step 2
Leads on, in another pathway, to: PC is converted to PS by PTDSS1 (in Synthesis of PS); STARD10 binds LPCAT1 and PC (in Synthesis of PC); PC is hydrolyzed to PA and choline by PLD1/2 (in Synthesis of PA)

Step 2: PC is hydrolysed to 2-acyl LPC by PLA2[7]
Reaction: PC [endoplasmic reticulum membrane] + H2O [cytosol] -> 2-acyl LPC [endoplasmic reticulum membrane] + LCFA(-) [endoplasmic reticulum membrane]
Enzyme or catalyst: PLA2(7) [cytosol], glycerophospholipid phospholipase A1 activity (EC 3.1.1.32)
Where:
  2-acyl LPC = 2-acyl-sn-glycero-3-phosphocholine(1+)
  LCFA(-) = long-chain fatty acid anion
  PLA2(7) = any of PLA2G4A:Ca2+, Pla2g4b, Pla2g4d, Pla2g4e, Pla2g4f
  PLA2G4A:Ca2+ = complex of Pla2g4a, 2 Ca2+
PMID: 20705608
Follows, from another pathway: CDP-Cho and DAG are converted to PC by CEPT1 at the ER membrane (in Synthesis of PC); PC is exchanged with PI by PITPNB (in PI and PC transport between ER and Golgi membranes)
Followed by: step 3
Leads on, in another pathway, to: 2-acyl LPC is hydrolyzed to GPCho by PLA2[8] (in Hydrolysis of LPC); 2-acyl LPC is hydrolyzed to GPCho by PLA2G4C (in Hydrolysis of LPC)

Step 3: 2-acyl LPC is acylated to PC by LPCAT
Reaction: 2-acyl LPC [endoplasmic reticulum membrane] + acyl-CoA [cytosol] -> PC [endoplasmic reticulum membrane] + CoA-SH [cytosol]
Enzyme or catalyst: LPCAT [endoplasmic reticulum membrane], 2-acylglycerol-3-phosphate O-acyltransferase activity (EC 2.3.1.52)
PMID: 16864775, 18195019, 16704971, 18772128, 16243729, 17182612, 18458083
Followed by: step 6, step 4, step 5, step 2
Leads on, in another pathway, to: PC is converted to PS by PTDSS1 (in Synthesis of PS); STARD10 binds LPCAT1 and PC (in Synthesis of PC); PC is hydrolyzed to PA and choline by PLD1/2 (in Synthesis of PA)

Step 4: PC is hydrolyzed to 1-acyl LPC by PLA2[5]
Reaction: PC [endoplasmic reticulum membrane] + H2O [cytosol] -> 1-acyl LPC [endoplasmic reticulum membrane] + LCFA(-) [endoplasmic reticulum membrane]
Enzyme or catalyst: PLA2(5) [cytosol], A2-type glycerophospholipase activity (EC 3.1.1.4)
Where:
  PLA2(5) = any of PLA2G4A:Ca2+, Pla2g4b, Pla2g4d, Pla2g4f, PLA2G6, Plaat3, PLBD1
PMID: 1904318, 10092647, 9705332, 10085124, 10336645, 19501189, 15944408, 9417066, 19019078, 10358058, 14709560, 8083230, 18614531, 20705608
Follows, from another pathway: CDP-Cho and DAG are converted to PC by CEPT1 at the ER membrane (in Synthesis of PC); PC is exchanged with PI by PITPNB (in PI and PC transport between ER and Golgi membranes)
Followed by: step 1
Leads on, in another pathway, to: 1-acyl LPC is hydrolyzed to GPCho by PLA2G4C (in Hydrolysis of LPC); 1-acyl LPC is hydrolyzed to GPCho by PLA2[8] (in Hydrolysis of LPC)

Step 5: PC is hydrolyzed to 1-acyl LPC by PLA2[6]
Reaction: PC [endoplasmic reticulum membrane] + H2O [cytosol] -> 1-acyl LPC [endoplasmic reticulum membrane] + LCFA(-) [endoplasmic reticulum membrane]
Enzyme or catalyst: PLA2(6) [endoplasmic reticulum membrane], A2-type glycerophospholipase activity (EC 3.1.1.4)
Where:
  PLA2(6) = any of Pla2g4c, PNPLA8, PLA2G2A:Ca2+
  PLA2G2A:Ca2+ = complex of Ca2+, Pla2g2a
PMID: 2925608, 9705332, 12359733, 10085124, 20705608, 15695510, 19501189, 15944408
Follows, from another pathway: CDP-Cho and DAG are converted to PC by CEPT1 at the ER membrane (in Synthesis of PC); PC is exchanged with PI by PITPNB (in PI and PC transport between ER and Golgi membranes)
Followed by: step 1
Leads on, in another pathway, to: 1-acyl LPC is hydrolyzed to GPCho by PLA2G4C (in Hydrolysis of LPC); 1-acyl LPC is hydrolyzed to GPCho by PLA2[8] (in Hydrolysis of LPC)

Step 6: PC is hydrolyzed to 2-acyl LPC by PLA2G4C
Reaction: PC [endoplasmic reticulum membrane] + H2O [cytosol] -> 2-acyl LPC [endoplasmic reticulum membrane] + LCFA(-) [endoplasmic reticulum membrane]
Enzyme or catalyst: Pla2g4c [endoplasmic reticulum membrane], glycerophospholipid phospholipase A1 activity (EC 3.1.1.32)
PMID: 20705608, 19501189, 15944408
Follows, from another pathway: CDP-Cho and DAG are converted to PC by CEPT1 at the ER membrane (in Synthesis of PC); PC is exchanged with PI by PITPNB (in PI and PC transport between ER and Golgi membranes)
Followed by: step 3
Leads on, in another pathway, to: 2-acyl LPC is hydrolyzed to GPCho by PLA2[8] (in Hydrolysis of LPC); 2-acyl LPC is hydrolyzed to GPCho by PLA2G4C (in Hydrolysis of LPC)

Step 7: PC is hydrolyzed to 1-acyl LPC by PLA2[16]
Reaction: PC [plasma membrane] + H2O [extracellular region] -> LCFA(-) [plasma membrane] + 1-acyl LPC [plasma membrane]
Enzyme or catalyst: PLA2(16) [extracellular region], A2-type glycerophospholipase activity (EC 3.1.1.4)
Inhibitors (-): PLA2R1(21-?) [extracellular region]
Where:
  PLA2(16) = any of PLA2G1B:Ca2+, PLA2G2A:Ca2+, PLA2G2D:Ca2+, PLA2G2E:Ca2+, PLA2G2F:Ca2+, PLA2G3:Ca2+, PLA2G5:Ca2+, PLA2G10:Ca2+, PLA2G12A:Ca2+
  PLA2G1B:Ca2+ = complex of Pla2g1b, Ca2+
  PLA2G2D:Ca2+ = complex of Pla2g2d, Ca2+
  PLA2G2E:Ca2+ = complex of Pla2g2e, Ca2+
  PLA2G2F:Ca2+ = complex of Ca2+, Pla2g2f
  PLA2G3:Ca2+ = complex of PLA2G3, Ca2+
  PLA2G5:Ca2+ = complex of PLA2G5, Ca2+
  PLA2G10:Ca2+ = complex of Pla2g10, Ca2+
  PLA2G12A:Ca2+ = complex of Pla2g12a, Ca2+
PMID: 2925608, 9188469, 11031251, 11112443, 15863501, 8300559, 7060561, 11830583, 12359733, 12161451, 10455175, 12522102, 10681567

Step 8: PC is hydrolyzed to 1-acyl LPC by PLB1
Reaction: PC [plasma membrane] + H2O [extracellular region] -> LCFA(-) [plasma membrane] + 1-acyl LPC [plasma membrane]
Enzyme or catalyst: PLB1 [plasma membrane], A2-type glycerophospholipase activity (EC 3.1.1.4)
PMID: 12150957, 1618844

Step 9: THEM86B hydrolyses PMCHO, PMETAM
Reaction: H2O [cytosol] + PMCHO, PMETAM [endoplasmic reticulum membrane] -> fatty aldehyde [cytosol] + GPCHO, GPETAM [endoplasmic reticulum membrane]
Enzyme or catalyst: Tmem86b [endoplasmic reticulum membrane], ether hydrolase activity (EC 3.3.2)
Where:
  PMCHO, PMETAM = any of PMCHO, PMETAM
  PMCHO = 1-O-(alk-1-enyl)-2-O-acyl-sn-glycero-3-phosphocholine
  PMETAM = 1-(alk-1-enyl)-2-acyl-sn-glycero-3-phosphoethanolamine
  GPCHO, GPETAM = any of GPCHO, GPETAM
  GPCHO = glycerophosphocholine
  GPETAM = glycerophosphoethanolamine
PMID: 21515882, 26463208

Members (27): Lpcat1, Lpcat2, Lpcat3, Lpcat4, Mboat2, Pla2g10, Pla2g12a, Pla2g1b, Pla2g2a, Pla2g2d, Pla2g2e, Pla2g2f, Pla2g3, Pla2g4a, Pla2g4b, Pla2g4c, Pla2g4d, Pla2g4e, Pla2g4f, Pla2g5, Pla2g6, Pla2r1, Plaat3, Plb1, Plbd1, Pnpla8, Tmem86b